Oxidoreductases: acting on superoxide as acceptor (EC 1.15) in the metabolic network rhea_HALVD of Haloferax volcanii (strain ATCC 29605 / DSM 3757 / JCM 8879 / NBRC 14742 / NCIMB 2012 / VKM B-1768 / DS2) (Halobacterium volcanii)

- superoxide dismutase: 2 superoxide + 2 H(+) <=> H2O2 + O2 [generic compartment 1]. Genes: sod or sod. EC 1.15.1.1
